5-methoxycarbonylmethyl-2-thiouridine-tRNA biosynthesis in Xylona heveae TC161

Class: tRNA modification. Proteins placed by automatic annotation (unreviewed entries).

Member: molybdopterin synthase sulfurtransferase (EC 2.8.1.11); molybdopterin-synthase adenylyltransferase (EC 2.7.7.80). Genes: uba4 (L228DRAFT_243281, A0A165JXZ6)
  [molybdopterin-synthase sulfur-carrier protein]-C-terminal Gly-Gly-AMP + S-sulfanyl-L-cysteinyl-[cysteine desulfurase] + AH2 = [molybdopterin-synthase sulfur-carrier protein]-C-terminal-Gly-aminoethanethioate + L-cysteinyl-[cysteine desulfurase] + A + AMP + 2 H(+) [RHEA:48612]
  [molybdopterin-synthase sulfur-carrier protein]-C-terminal Gly-Gly + ATP + H(+) = [molybdopterin-synthase sulfur-carrier protein]-C-terminal Gly-Gly-AMP + diphosphate [RHEA:43616]
Member: tRNA carboxymethyluridine synthase (EC 2.3.1.311). Genes: L228DRAFT_229708 (A0A165GT49)
  uridine(34) in tRNA + acetyl-CoA + S-adenosyl-L-methionine + H2O = 5-(carboxymethyl)uridine(34) in tRNA + 5'-deoxyadenosine + L-methionine + CoA + 2 H(+) [RHEA:61020]
Other members. Genes: L228DRAFT_250173 (A0A165AHB2), L228DRAFT_256474 (A0A165FRA3), URM1 (L228DRAFT_269673, A0A165FRB6), L228DRAFT_262405 (A0A165FU36), L228DRAFT_267163 (A0A165H8W2), NCS6 (L228DRAFT_243724, A0A165IJ01), L228DRAFT_218071 (A0A165J594), NCS2 (L228DRAFT_16732, A0A165JV82)
